Hopanoid biosynthesis in Paenalicyclobacillus ferrooxydans

Class: Secondary metabolite biosynthesis. Proteins placed by automatic annotation (unreviewed entries).

Other members. Genes: AN477_18545 (A0A0N8PNS0), AN477_02010 (A0A0N8PPZ5), AN477_01820 (A0A0P9D8K5)
